# DNA replication - Chryseobacterium taklimakanense
KEGG pathway ctak03030
Organism: Chryseobacterium taklimakanense (Prokaryotes > Bacteria > Bacteroidota > Chryseobacterium)
Projected from a reference pathway through KEGG orthologs, so not all of it need apply to this organism.
Class: Genetic Information Processing > Replication and repair

A complex network of interacting proteins and enzymes is required for DNA replication. Generally, DNA replication follows a multistep enzymatic pathway. At the DNA replication fork, a DNA helicase (DnaB or MCM complex) precedes the DNA synthetic machinery and unwinds the duplex parental DNA in cooperation with the SSB or RPA. On the leading strand, replication occurs continuously in a 5 to 3 direction, whereas on the lagging strand, DNA replication occurs discontinuously by synthesis and joining of short Okazaki fragments. In prokaryotes, the leading strand replication apparatus consists of a DNA polymerase (pol III core), a sliding clamp (beta), and a clamp loader (gamma delta complex). The DNA primase (DnaG) is needed to form RNA primers. Normally, during replication of the lagging-strand DNA template, an RNA primer is removed either by an RNase H or by the 5 to 3 exonuclease activity of DNA pol I, and the DNA ligase joins the Okazaki fragments. In eukaryotes, three DNA polymerases (alpha, delta, and epsilon) have been identified. DNA primase forms a permanent complex with DNA polymerase alpha. PCNA and RFC function as a clamp and a clamp loader. FEN 1 and RNase H1 remove the RNA from the Okazaki fragments and DNA ligase I joins the DNA.

## Genes
- dinG_1 (4412677_00585): Probable ATP-dependent helicase dinG homolog [K02342; EC 2.7.7.7]
- dinG_2 (4412677_01743): Probable ATP-dependent helicase dinG homolog [K02342; EC 2.7.7.7]
- dnaQ (4412677_02034): DNA polymerase III subunit epsilon [K02342; EC 2.7.7.7]
- dnaE_1 (4412677_00823): DNA polymerase III subunit alpha [K02337; EC 2.7.7.7]
- dnaE_2 (4412677_00966): DNA polymerase III subunit alpha [K02337; EC 2.7.7.7]
- dnaX (4412677_00157): DNA polymerase III subunit tau [K02343; EC 2.7.7.7]
- 4412677_00033: DNA polymerase III subunit delta' [K02341; EC 2.7.7.7]
- 4412677_00413: DNA polymerase III subunit delta [K02340; EC 2.7.7.7]
- dnaN (4412677_00767): DNA polymerase III subunit beta [K02338; EC 2.7.7.7]
- dnaC (4412677_01796): Replicative DNA helicase [K02314; EC 5.6.2.3]
- dnaG (4412677_02519): DNA primase [K02316; EC 2.7.7.101]
- ssb (4412677_00018): Helix-destabilizing protein [K03111]
- rnhA (4412677_01795): Ribonuclease HI [K03469; EC 3.1.26.4]
- rnhB (4412677_01186): Ribonuclease HII [K03470; EC 3.1.26.4]
- polA (4412677_02453): DNA polymerase I [K02335; EC 2.7.7.7]
- ligA (4412677_00830): DNA ligase [K01972; EC 6.5.1.2]
